Amino acid metabolism > biosynthesis > aspartate family > aspartate-derived amino acids > methionine > salvage pathway > methylthioadenosine nucleosidase (MTN)
Coffea canephora, MapMan bin assignment (PLAZA 5.0)

Identifier: 4.1.2.2.6.4.1
Parent bin: Amino acid metabolism > biosynthesis > aspartate family > aspartate-derived amino acids > methionine > salvage pathway

Genes assigned to this bin (1):
- Cc02_g16620
